Solute transport > primary active transport > V-type ATPase complex > peripheral V1 subcomplex > subunit D
Quercus lobata, MapMan bin assignment (PLAZA 5.0)

Identifier: 24.1.1.2.4
Parent bin: Solute transport > primary active transport > V-type ATPase complex > peripheral V1 subcomplex

Genes assigned to this bin (1):
- LOC115956090 (vacuolar ATP synthase subunit D (VATD) / V-ATPase D subunit / vacuolar proton pump D subunit (VATPD))
